Pathway: C5-Branched dibasic acid metabolism - Paraburkholderia sprentiae
KEGG pathway pspw00660
Organism: Paraburkholderia sprentiae (Prokaryotes > Bacteria > Betaproteobacteria > Paraburkholderia)
Derived from the reference map by orthology, which does not show that the pathway is active here.
Class: Metabolism > Carbohydrate metabolism

Isoleucine biosynthesis, pyruvate => 2-oxobutanoate (module M00535, partly present)
Step 1: Pyruvate => (R)-2-Methylmalate. Reaction R07399. No gene is listed for this step.
Step 2: (R)-2-Methylmalate <=> 2-Methylmaleate. (R)-2-Methylmalate <=> 2-Methylmaleate + H2O (R03896, EC 4.2.1.35). Catalysed by 3-isopropylmalate/(R)-2-methylmalate dehydratase large subunit: BJG93_24555, leuC (BJG93_21040); 3-isopropylmalate/(R)-2-methylmalate dehydratase small subunit: leuD (BJG93_21030).
Step 3: 2-Methylmaleate <=> D-erythro-3-Methylmalate. 2-Methylmaleate + H2O <=> D-erythro-3-Methylmalate (R03898, EC 4.2.1.35). Catalysed by 3-isopropylmalate/(R)-2-methylmalate dehydratase large subunit: BJG93_24555, leuC; 3-isopropylmalate/(R)-2-methylmalate dehydratase small subunit: leuD.
Step 4: D-erythro-3-Methylmalate <=> 2-Oxobutanoate. 2-Oxobutanoate + CO2 + NADH + H+ <=> D-erythro-3-Methylmalate + NAD+ (R00994, EC 1.1.1.85). Catalysed by 3-isopropylmalate dehydrogenase: leuB (BJG93_21025).

Further reactions
Pyruvate => Parapyruvate. Parapyruvate <=> 2 Pyruvate (R00008, EC 4.1.3.17). Catalysed by 4-hydroxy-4-methyl-2-oxoglutarate aldolase: BJG93_04545, ligK (BJG93_19080), BJG93_04555, BJG93_04550.
Pyruvate => (S)-2-Acetolactate. (S)-2-Acetolactate + CO2 <=> 2 Pyruvate (R00226, EC 2.2.1.6). Catalysed by acetolactate synthase I/II/III large subunit: BJG93_19265, BJG93_08340, BJG93_13055, BJG93_22420, BJG93_07950; acetolactate synthase I/III small subunit: ilvN (BJG93_07945).
Itaconate <=> Itaconyl-CoA. ATP + Itaconate + CoA <=> ADP + Orthophosphate + Itaconyl-CoA (R02404, EC 6.2.1.5). Catalysed by succinyl-CoA synthetase alpha subunit: sucD (BJG93_15860); succinyl-CoA synthetase beta subunit: sucC (BJG93_15855).
Itaconyl-CoA <=> Itaconate. Succinyl-CoA + Itaconate <=> Succinate + Itaconyl-CoA (R02407, EC 2.8.3.-). Catalysed by itaconate CoA-transferase: BJG93_20450.
(S)-2-Methylmalate <=> (3S)-Citramalyl-CoA. Succinyl-CoA + (S)-2-Methylmalate <=> Succinate + (3S)-Citramalyl-CoA (R03154, EC 2.8.3.22). Catalysed by itaconate CoA-transferase: BJG93_20450.
